EMBL GEMs Pelobacter acetylenicus DSM 3246: Folate Metabolism
Organism: Pelobacter acetylenicus DSM 3246
8 reactions and 4 genes.
The model file names no subsystems; reactions are grouped by the subsystem or pathway that their identifiers have in BiGG, VMH, KEGG or MetaCyc, so a group may be only a fragment of its pathway.

reaction | equation | compartment | EC | gene rule | PMID
FOLR2: Folate reductase | NADPH + Folate -> 7,8-Dihydrofolate + NADP+ | cytosol | 1.5.1.3 | WP_072286862.1 | -
GCALDD: Glycolaldehyde dehydrogenase | Glycolaldehyde + H2O + NAD+ -> Glycolate + 2 H+ + NADH | cytosol | 1.2.1.21 | - | -
MTHFD: Methylenetetrahydrofolate dehydrogenase (NADP) | 5,10-Methylenetetrahydrofolate + NADP+ <-> 5,10-Methenyltetrahydrofolate + NADPH | cytosol | 1.5.1.5 | WP_083558677.1 | -
MTHFC: Methenyltetrahydrofolate cyclohydrolase | H2O + 5,10-Methenyltetrahydrofolate <-> 10-Formyltetrahydrofolate + H+ | cytosol | 3.5.4.9 | WP_083558677.1 | -
MTHFD2i: Methylenetetrahydrofolate dehydrogenase  NAD | 5,10-Methylenetetrahydrofolate + NAD+ -> 5,10-Methenyltetrahydrofolate + NADH | cytosol | 1.5.1.15 | WP_083558677.1 | -
MTHFR2: 5,10-methylenetetrahydrofolate reductase (NADH) | 2 H+ + 5,10-Methylenetetrahydrofolate + NADH -> 5-Methyltetrahydrofolate + NAD+ | cytosol | 1.5.1.20 | WP_072288174.1 | -
MTHFR2_1: 5,10-methylenetetrahydrofolate reductase (NADH) | H+ + 5,10-Methylenetetrahydrofolate + NADH -> 5-Methyltetrahydrofolate + NAD+ | cytosol | 1.5.1.20 | WP_072288174.1 | -
MTHFR3: 5 10 methylenetetrahydrofolatereductase  NADPH | 2 H+ + 5,10-Methylenetetrahydrofolate + NADPH -> 5-Methyltetrahydrofolate + NADP+ | cytosol | 1.5.1.20 | WP_072286449.1 or WP_072288174.1 | -

Genes: WP_072286862.1, WP_083558677.1, WP_072288174.1, WP_072286449.1